Organism: Methyloceanibacter superfactus. Proteins placed by automatic annotation (unreviewed entries).

Sub-pathway: 1-deoxy-D-xylulose 5-phosphate from D-glyceraldehyde 3-phosphate and pyruvate
Step 1 of 1: 1-deoxy-D-xylulose-5-phosphate synthase (EC 2.2.1.7). Genes: dxs (AUC69_03825, A0A1E3VJK9)
  D-glyceraldehyde 3-phosphate + pyruvate + H(+) = 1-deoxy-D-xylulose 5-phosphate + CO2 [RHEA:12605]

Pathway: 1-deoxy-D-xylulose 5-phosphate biosynthesis (metabolic intermediate biosynthesis) in Methyloceanibacter superfactus.
